One subsystem of EMBL GEMs Mailhella massiliensis Marseille P3199, a genome-scale metabolic model of Mailhella massiliensis Marseille P3199: 15 reactions and 10 genes.
The model file names no subsystems; reactions are grouped by the subsystem or pathway that their identifiers have in BiGG, VMH, KEGG or MetaCyc, so a group may be only a fragment of its pathway.

1. Murein D,D-endopeptidase (murein4px4px4p) (periplasm)
   H2O + Three disacharide linked murein units (tetrapeptide crosslinked tetrapeptide (A2pm->D-ala) & tetrapeptide corsslinked tetrapeptide (A2pm->D-ala)) (middle of chain) => Three disacharide linked murein units (tetrapeptide crosslinked tetrapeptide (A2pm->D-ala), one uncrosslinked tetrapaptide) (middle of chain)  (periplasm)

2. Murein lytic transglycosylase (murein4px4p4p) (periplasm)
   Three disacharide linked murein units (tetrapeptide crosslinked tetrapeptide (A2pm->D-ala), one uncrosslinked tetrapaptide) (middle of chain) => N-Acetyl-D-glucosamine(anhydrous)N-Acetylmuramyl-tetrapeptide + Two disacharide linked murein units, tetrapeptide corsslinked tetrapeptide (A2pm->D-ala) (middle of chain)  (periplasm)
   Genes: WP_077072453.1 or WP_077072999.1 or WP_077073698.1

3. N-Acetyl-D-glucosamine(anhydrous)N-Acetylmuramyl-tetrapeptide amidase (periplasm)
   N-Acetyl-D-glucosamine(anhydrous)N-Acetylmuramyl-tetrapeptide + H2O => L-alanine-D-glutamate-meso-2,6-diaminoheptanedioate-D-alanine + N-Acetyl-D-glucosamine(anhydrous)N-Acetylmuramic acid  (periplasm)
   Genes: WP_077073130.1

4. Tetrapeptide L,D-carboxypeptidase (periplasm)
   L-alanine-D-glutamate-meso-2,6-diaminoheptanedioate-D-alanine + H2O => L-alanine-D-glutamate-meso-2,6-diaminoheptanedioate + D-Alanine  (periplasm)

5. Tripeptide (LalaDgluMdap) transport via ABC system (periplasm)
   ATP [cytosol] + H2O [cytosol] + L-alanine-D-glutamate-meso-2,6-diaminoheptanedioate [periplasm] => L-alanine-D-glutamate-meso-2,6-diaminoheptanedioate [cytosol] + ADP [cytosol] + H+ [cytosol] + Phosphate [cytosol]

6. L-alanyl-gamma-D-glutamyl-meso-diaminopimelate hydrolase
   L-alanine-D-glutamate-meso-2,6-diaminoheptanedioate + H2O => Meso-2,6-Diaminoheptanedioate + L-alanine-D-glutamate  (cytosol)

7. L-alanyl-gamma-glutamate epimerase, EC 5.1.1.20
   L-alanine-D-glutamate <=> L-alanine-L-glutamate  (cytosol)

8. L-alanyl-gamma-L-glutamate peptidase, EC 3.4.13.18
   L-alanine-L-glutamate + H2O => L-Alanine + L-Glutamate  (cytosol)
   Genes: WP_083717074.1

9. Murein D,D-endopeptidase (murein4px4p) (periplasm)
   H2O + Two disacharide linked murein units, tetrapeptide corsslinked tetrapeptide (A2pm->D-ala) (middle of chain) => Two linked disacharide tetrapeptide murein units (uncrosslinked, middle of chain)  (periplasm)

10. Murein lytic transglycosylase (murein4p4p) (periplasm)
   Two linked disacharide tetrapeptide murein units (uncrosslinked, middle of chain) => 2 N-Acetyl-D-glucosamine(anhydrous)N-Acetylmuramyl-tetrapeptide  (periplasm)
   Genes: WP_077072453.1 or WP_077072999.1 or WP_077073698.1

11. Murein L,D-endopeptidase (murein3px3p) (periplasm)
   H2O + Two disacharide linked murein units, tripeptide crosslinked tripeptide (A2pm->A2pm) (middle of chain) => Two linked disacharide tripeptide murein units (uncrosslinked, middle of chain)  (periplasm)
   Genes: WP_077071594.1 or WP_077071852.1 or WP_077072436.1 or WP_083717130.1 or WP_083717469.1

12. Murein lytic transglycosylase (murein3p3p) (periplasm)
   Two linked disacharide tripeptide murein units (uncrosslinked, middle of chain) => 2 N-Acetyl-D-glucosamine(anhydrous)N-Acetylmuramyl-tripeptide  (periplasm)
   Genes: WP_077072453.1 or WP_077072999.1 or WP_077073698.1

13. N-Acetyl-D-glucosamine(anhydrous)N-Acetylmuramyl-tripeptide amidase (periplasm)
   N-Acetyl-D-glucosamine(anhydrous)N-Acetylmuramyl-tripeptide + H2O => L-alanine-D-glutamate-meso-2,6-diaminoheptanedioate + N-Acetyl-D-glucosamine(anhydrous)N-Acetylmuramic acid  (periplasm)
   Genes: WP_077073130.1

14. Murein L,D-endopeptidase (murein5px3p) (periplasm)
   H2O + Two disacharide linked murein units, pentapeptide corsslinked tripeptide (A2pm->A2pm) (middle of chain) => Two linked disacharide pentapeptide and tripeptide murein units (uncrosslinked, middle of chain)  (periplasm)
   Genes: WP_077071594.1 or WP_077071852.1 or WP_077072436.1 or WP_083717130.1 or WP_083717469.1

15. Murein lytic transglycosylase (murein4p3p) (periplasm)
   Two linked disacharide tetrapeptide and tripeptide murein units (uncrosslinked, middle of chain) => N-Acetyl-D-glucosamine(anhydrous)N-Acetylmuramyl-tripeptide + N-Acetyl-D-glucosamine(anhydrous)N-Acetylmuramyl-tetrapeptide  (periplasm)
   Genes: WP_077072453.1 or WP_077072999.1 or WP_077073698.1

Subsystem: Murein Recycling